# KEGG_PROTEIN_ARGININE_N-METHYLTRANSFERASE_5

Organism: Populus trichocarpa
Source: PlantGSEA

protein arginine N-methyltransferase 5

Genes (1):
Potri.018G000500
